L-tryptophan biosynthesis in Haloactinopolyspora alba

Class: Amino-acid biosynthesis. Proteins placed by automatic annotation (unreviewed entries).

Sub-pathway: L-tryptophan from chorismate
Step 1 of 5: anthranilate synthase (EC 4.1.3.27). Genes: trpE (CLV30_106190, A0A2P8E3Y3)
  chorismate + L-glutamine = anthranilate + pyruvate + L-glutamate + H(+) [RHEA:21732]
Step 2 of 5: anthranilate phosphoribosyltransferase (EC 2.4.2.18). Genes: trpD (CLV30_11713, A0A2P8DR73)
  N-(5-phospho-beta-D-ribosyl)anthranilate + diphosphate = 5-phospho-alpha-D-ribose 1-diphosphate + anthranilate [RHEA:11768]
Step 4 of 5: indole-3-glycerol-phosphate synthase (EC 4.1.1.48). Genes: trpC (CLV30_106186, A0A2P8E3Z3)
  1-(2-carboxyphenylamino)-1-deoxy-D-ribulose 5-phosphate + H(+) = (1S,2R)-1-C-(indol-3-yl)glycerol 3-phosphate + CO2 + H2O [RHEA:23476]
Step 5 of 5: tryptophan synthase (EC 4.2.1.20). Genes: trpA (CLV30_106184, A0A2P8E3Y5), trpB (CLV30_106185, A0A2P8E3Y6)
  (1S,2R)-1-C-(indol-3-yl)glycerol 3-phosphate + L-serine = D-glyceraldehyde 3-phosphate + L-tryptophan + H2O [RHEA:10532]
